panAsp_v1 (panAsp-GEM): Sterigmatocystin/Aflatoxin biosynthesis
Organism: Aspergillus oryzae
18 reactions and 16 genes.

1. Fatty acid synthase (r1814)
   acetyl-CoA + 9 malonyl-CoA + oxygen -> norsolorinic acid  (cytoplasm)
   Genes: AO090026000009 or AO090026000013 or AO090026000012

2. Norsolorinic acid reductase (r1817), EC 1.1.1.-
   NADPH + norsolorinic acid -> averantin + NADP(+)  (cytoplasm)
   Genes: AO090026000011;AO090026000010 or AO090026000020;AO090026000017;AO090026000018;AO090026000019

3. cytochrome P450 monooxygenase (r1820), EC 1.14.-.-
   averantin + NADPH + oxygen -> H2O + 5-hydroxyaverantin + NADP(+)  (cytoplasm)

4. Short-chain alcohol dehydrogenases (r1824)
   5-hydroxyaverantin + NAD(+) + S-adenosyl-L-methionine -> averufin + NADH  (cytoplasm)
   Genes: AO090026000016

5. Sterigmatocystin biosynthesis protein stcO (r1825)
   averufin + oxygen -> H2O + versiconal hemiacetal acetate  (cytoplasm)
   Genes: AO090026000025;AO090026000024;AO090026000023

6. Sterigmatocystin biosynthesis lipase/esterase STCI (r1826)
   H2O + versiconal hemiacetal acetate -> S-adenosyl-L-methionine + versiconal  (cytoplasm)
   Genes: AO090026000020;AO090026000017;AO090026000018;AO090026000019

7. Demethylsterigmatocystin 6-O-methyltransferase (r1833), EC 2.1.1.109
   6-demethylsterigmatocystin + S-adenosyl-L-methionine -> S-adenosyl-L-homocysteine + sterigmatocystin  (cytoplasm)
   Genes: AO090001000024;AO090701000528

8. Demethylsterigmatocystin 6-O-methyltransferase (r1835), EC 2.1.1.110
   S-adenosyl-L-methionine + sterigmatocystin -> 7-O-methylsterigmatocystin + S-adenosyl-L-homocysteine  (cytoplasm)
   Genes: AO090026000025;AO090026000024;AO090026000023 or AO090026000026

9. O-Methylsterigmatocystin oxidoreductase (r1839), EC 1.14.1.-
   NADPH + oxygen + 7-O-methylsterigmatocystin -> aflatoxin B1 + H2O + NADP(+)  (cytoplasm)
   Genes: AO090005000071;AO090005000070;AO090005001476 or AO090026000025;AO090026000024;AO090026000023 or AO090026000027 or AO090026000014 or AO090026000015

10. O-Methylsterigmatocystin oxidoreductase (r1844), EC 1.14.1.-
   NADPH + oxygen + 7-O-methylsterigmatocystin -> aflatoxin G1 + H2O + NADP(+)  (cytoplasm)
   Genes: AO090005000071;AO090005000070;AO090005001476 or AO090026000025;AO090026000024;AO090026000023 or AO090026000027 or AO090026000014 or AO090026000015

11. Demethylsterigmatocystin 6-O-methyltransferase (r1834), EC 2.1.1.109
   dihydrodemethylsterigmatocystin + S-adenosyl-L-methionine -> dihydrosterigmatocystin + S-adenosyl-L-homocysteine  (cytoplasm)
   Genes: AO090001000024;AO090701000528

12. Demethylsterigmatocystin 6-O-methyltransferase (r1837), EC 2.1.1.110
   dihydrosterigmatocystin + S-adenosyl-L-methionine -> dihydro-O-methylsterigmatocystin + S-adenosyl-L-homocysteine  (cytoplasm)
   Genes: AO090026000025;AO090026000024;AO090026000023 or AO090026000026

13. O-Methylsterigmatocystin oxidoreductase (r1849), EC 1.14.1.-
   dihydro-O-methylsterigmatocystin + NADPH + oxygen -> aflatoxin B2 + H2O + NADP(+)  (cytoplasm)
   Genes: AO090005000071;AO090005000070;AO090005001476 or AO090026000025;AO090026000024;AO090026000023 or AO090026000027 or AO090026000014 or AO090026000015

14. O-Methylsterigmatocystin oxidoreductase (r1854), EC 1.14.1.-
   dihydro-O-methylsterigmatocystin + NADPH + oxygen -> aflatoxin G2 + H2O + NADP(+)  (cytoplasm)
   Genes: AO090005000071;AO090005000070;AO090005001476 or AO090026000025;AO090026000024;AO090026000023 or AO090026000027 or AO090026000014 or AO090026000015

15. Versicolorin B synthase (r1827)
   versiconal -> H2O + versicolorin B  (cytoplasm)
   Genes: AO090026000028

16. Sterigmatocystin biosynthesis P450 monooxygenase (r1828)
   NAD(+) + versicolorin B -> NADH + versicolorin A  (cytoplasm)
   Genes: AO090026000029

17. 1,3,6,8-tetrahydroxynaphthalene reductase (r1829), EC 1.1.-.-
   NADPH + versicolorin A -> 6-demethylsterigmatocystin + H2O + NADP(+)  (cytoplasm)
   Genes: AO090026000022;AO090026000021 or AO090026000020;AO090026000017;AO090026000018;AO090026000019

18. 1,3,6,8-tetrahydroxynaphthalene reductase (r1831), EC 1.1.-.-
   NADPH + versicolorin B -> dihydrodemethylsterigmatocystin + H2O + NADP(+)  (cytoplasm)
   Genes: AO090026000022;AO090026000021 or AO090026000020;AO090026000017;AO090026000018;AO090026000019

Genes: AO090026000009, AO090026000013, AO090026000012, AO090026000011;AO090026000010, AO090026000020;AO090026000017;AO090026000018;AO090026000019, AO090026000016, AO090026000025;AO090026000024;AO090026000023, AO090026000028, AO090026000029, AO090026000022;AO090026000021, AO090001000024;AO090701000528, AO090026000026, AO090005000071;AO090005000070;AO090005001476, AO090026000027, AO090026000014, AO090026000015